L-lysine biosynthesis via DAP pathway in Chryseobacterium fistulae

Class: Amino-acid biosynthesis. Proteins placed by automatic annotation (unreviewed entries).

Sub-pathway: (S)-tetrahydrodipicolinate from L-aspartate
Step 1 of 4: homoserine dehydrogenase (EC 1.1.1.3). Genes: thrA_1 (CHRY9393_00905, A0A6N4XSM4)
  L-homoserine + NADP(+) = L-aspartate 4-semialdehyde + NADPH + H(+) [RHEA:15761]
  L-homoserine + NAD(+) = L-aspartate 4-semialdehyde + NADH + H(+) [RHEA:15757]
Step 1 of 4: aspartate kinase (EC 2.7.2.4). Genes: lysC (CHRY9393_02333, A0A6N4XV63)
  L-aspartate + ATP = 4-phospho-L-aspartate + ADP [RHEA:23776]
Step 1 of 4: aspartate kinase (EC 2.7.2.4); homoserine dehydrogenase (EC 1.1.1.3). Genes: thrA_2 (CHRY9393_03027, A0A6N4XSC5)
  L-aspartate + ATP = 4-phospho-L-aspartate + ADP [RHEA:23776]
  L-homoserine + NADP(+) = L-aspartate 4-semialdehyde + NADPH + H(+) [RHEA:15761]
  L-homoserine + NAD(+) = L-aspartate 4-semialdehyde + NADH + H(+) [RHEA:15757]
Step 2 of 4: aspartate-semialdehyde dehydrogenase (EC 1.2.1.11). Genes: asd (CHRY9393_01096, A0A6N4XRM8)
  L-aspartate 4-semialdehyde + phosphate + NADP(+) = 4-phospho-L-aspartate + NADPH + H(+) [RHEA:24284]
Step 3 of 4: 4-hydroxy-tetrahydrodipicolinate synthase (EC 4.3.3.7). Genes: dapA (CHRY9393_00976, A0A6N4XSU3)
  L-aspartate 4-semialdehyde + pyruvate = (2S,4S)-4-hydroxy-2,3,4,5-tetrahydrodipicolinate + H2O + H(+) [RHEA:34171]
Step 4 of 4: 4-hydroxy-tetrahydrodipicolinate reductase (EC 1.17.1.8). Genes: dapB (CHRY9393_02130, A0A6N4XTB2)
  (S)-2,3,4,5-tetrahydrodipicolinate + NAD(+) + H2O = (2S,4S)-4-hydroxy-2,3,4,5-tetrahydrodipicolinate + NADH + H(+) [RHEA:35323]
  (S)-2,3,4,5-tetrahydrodipicolinate + NADP(+) + H2O = (2S,4S)-4-hydroxy-2,3,4,5-tetrahydrodipicolinate + NADPH + H(+) [RHEA:35331]

Sub-pathway: DL-2,6-diaminopimelate from LL-2,6-diaminopimelate
Step 1 of 1: diaminopimelate epimerase (EC 5.1.1.7). Genes: dapF (CHRY9393_01517, A0A6N4XU81)
  (2S,6S)-2,6-diaminopimelate = meso-2,6-diaminopimelate [RHEA:15393]

Sub-pathway: L-lysine from DL-2,6-diaminopimelate
Step 1 of 1: diaminopimelate decarboxylase (EC 4.1.1.20). Genes: lysA (CHRY9393_00190, A0A6N4XQ31)
  meso-2,6-diaminopimelate + H(+) = L-lysine + CO2 [RHEA:15101]
